Organism: Marine Group I thaumarchaeote SCGC AAA799-B03. Proteins placed by automatic annotation (unreviewed entries).

Other members. Genes: AAA799B03_00792 (A0A087S7D3), phbC (AAA799B03_00793, A0A087S7D4)

Pathway: poly-(R)-3-hydroxybutanoate biosynthesis (biopolymer metabolism) in Marine Group I thaumarchaeote SCGC AAA799-B03.
